EMBL GEMs Helicobacter saguini MIT 97 6194: Anaplerotic Reactions
Organism: Helicobacter saguini MIT 97 6194
5 reactions and 4 genes.
The model file names no subsystems; reactions are grouped by the subsystem or pathway that their identifiers have in BiGG, VMH, KEGG or MetaCyc, so a group may be only a fragment of its pathway.

- L-Malate + NAD+ -> CO2 + NADH + Pyruvate in the cytosol. Malic enzyme (NAD) (EC 1.1.1.39), encoded by WP_034571187.1.
- L-Malate + NADP+ -> CO2 + NADPH + Pyruvate in the cytosol. Malic enzyme (NADP) (EC 1.1.1.40), encoded by WP_034571187.1.
- H2O + Diphosphate -> H+ + 2 Phosphate in the cytosol. Inorganic diphosphatase (EC 3.6.1.1), encoded by WP_034571190.1 or WP_034574538.1.
- H2O + Inorganic triphosphate -> H+ + Phosphate + Diphosphate in the cytosol. Inorganic triphosphatase (EC 3.6.1.25), encoded by WP_034574538.1.
- CO2 + H2O + Phosphoenolpyruvate -> H+ + Oxaloacetate + Phosphate in the cytosol. Phosphoenolpyruvate carboxylase (EC 4.1.1.31), encoded by WP_081948453.1.

Genes: WP_034571187.1, WP_034571190.1, WP_034574538.1, WP_081948453.1